# Bacterial invasion of epithelial cells - Delphinapterus leucas (beluga whale)
KEGG pathway dle05100
Organism: Delphinapterus leucas (beluga whale) (Eukaryotes > Animals > Mammals > Artiodactyla)
Derived from the reference map by orthology, which does not show that the pathway is active here.
Class: Human Diseases > Infectious disease: bacterial

Interactions and regulation (reference wiring, genes placed by orthology):
CDH1 activates CTNNB1.
CTNNB1 is linked to CTNNA2 group (CTNNA2, CTNNA1, CTNNA3, 111178986 [CTNNA]) and ARHGAP10 (relation type not given).
ARHGAP10 activates ACTB/ACTG1.
CBL ubiquitinates MET.
MET phosphorylates GAB1.
GAB1 activates PIK3R2 group (PIK3R2, PIK3R3, PIK3R1, PIK3CA, PIK3CB, PIK3CD) and CRKL/CRK.
PIK3R2 group activates CDC42/111175094 [CDC42].
CDC42/111175094 [CDC42] activates WASL.
WASL activates ACTR2 group (ACTR2, ACTR3B, ACTR3, ARPC5L, ARPC5, ARPC4, ARPC3, ARPC1B, ARPC1A, ARPC2).
ACTR2 group activates ACTB/ACTG1.
CRKL/CRK activates DOCK1.
DOCK1 activates RAC1.
RAC1 activates WASF1/WASF2.
WASF1/WASF2 activates ACTR2 group.
SRC activates HCLS1/CTTN and PTK2.
HCLS1/CTTN activates DNM3/DNM1/DNM2.
PTK2 activates BCAR1.
BCAR1 phosphorylates PXN.
PXN activates ACTB/ACTG1.
FN1 activates ITGA5/ITGB1.
ITGA5/ITGB1 activates ILK.
ILK phosphorylates PXN.
ARHGEF26 activates RHOG/111167795 [RHOG].
RHOG/111167795 [RHOG] activates ELMO1/ELMO2/ELMO3.
ELMO1/ELMO2/ELMO3 activates DOCK1.
RHOA activates ACTB/ACTG1.
VCL activates ACTB/ACTG1.

Genes:
PIK3CA (111173839): phosphatidylinositol 4,5-bisphosphate 3-kinase catalytic subunit alpha isoform [K00922; EC 2.7.1.153]
PIK3CB (111179235): phosphatidylinositol 4,5-bisphosphate 3-kinase catalytic subunit beta isoform isoform X1 [K00922; EC 2.7.1.153]
PIK3CD (111187262): phosphatidylinositol 4,5-bisphosphate 3-kinase catalytic subunit delta isoform [K00922; EC 2.7.1.153]
DNM3 (111167336): dynamin-3 isoform X1 [K01528; EC 3.6.5.5]
DNM1 (111177171): dynamin-1 isoform X1 [K01528; EC 3.6.5.5]
CTNNB1 (111169438): catenin beta-1 [K02105]
PIK3R2 (111166652): phosphatidylinositol 3-kinase regulatory subunit beta [K02649]
PIK3R3 (111175760): phosphatidylinositol 3-kinase regulatory subunit gamma isoform X1 [K02649]
PIK3R1 (111185984): phosphatidylinositol 3-kinase regulatory subunit alpha isoform X1 [K02649]
RAC1 (111181886): ras-related C3 botulinum toxin substrate 1 [K04392]
CDC42 (111163214): cell division control protein 42 homolog isoform X1 [K04393]
111175094: LOW QUALITY PROTEIN: cell division control protein 42 homolog [K04393]
CRKL (111162913): crk-like protein [K04438]
CRK (111185687): adapter molecule crk isoform X1 [K04438]
RHOA (111174398): transforming protein RhoA [K04513]
CLTA (111188103): clathrin light chain A isoform X1 [K04644]
CLTB (111169822): clathrin light chain B isoform X1 [K04645]
CLTC (111163665): clathrin heavy chain 1 isoform X1 [K04646]
CBL (111167490): E3 ubiquitin-protein ligase CBL isoform X1 [K04707; EC 2.3.2.27]
MET (111179292): hepatocyte growth factor receptor isoform X1 [K05099; EC 2.7.10.1]
CDH1 (111179595): cadherin-1 [K05689]
CTNNA2 (111165399): catenin alpha-2 [K05691]
111178986: LOW QUALITY PROTEIN: catenin alpha-1-like [K05691]
CTNNA1 (111182500): catenin alpha-1 [K05691]
CTNNA3 (111183426): catenin alpha-3 isoform X1 [K05691]
ACTB (111170344): actin, cytoplasmic 1 [K05692]
ACTG1 (111182710): actin, cytoplasmic 2 [K05692]
VCL (111183536): vinculin isoform X1 [K05700]
SRC (111184199): proto-oncogene tyrosine-protein kinase Src isoform X1 [K05704; EC 2.7.10.2]
FN1 (111171803): fibronectin isoform X1 [K05717]
ITGB1 (111178037): integrin beta-1 [K05719]
PTK2 (111165046): focal adhesion kinase 1 isoform X1 [K05725; EC 2.7.10.2]
BCAR1 (111179506): breast cancer anti-estrogen resistance protein 1 isoform X1 [K05726]
WASF2 (111163450): wiskott-Aldrich syndrome protein family member 2 [K05748]
WASF1 (111164540): wiskott-Aldrich syndrome protein family member 1 [K05753]
ARPC5L (111177223): actin-related protein 2/3 complex subunit 5-like protein [K05754]
ARPC5 (111184645): actin-related protein 2/3 complex subunit 5 [K05754]
ARPC4 (111169985): actin-related protein 2/3 complex subunit 4 isoform X1 [K05755]
ARPC3 (111186916): actin-related protein 2/3 complex subunit 3 [K05756]
ARPC1B (111181915): actin-related protein 2/3 complex subunit 1B isoform X1 [K05757]
ARPC1A (111181916): actin-related protein 2/3 complex subunit 1A [K05757]
ARPC2 (111171819): actin-related protein 2/3 complex subunit 2 [K05758]
PXN (111188135): paxillin isoform X5 [K05760]
HCLS1 (111169947): hematopoietic lineage cell-specific protein [K06106]
CTTN (111183626): src substrate cortactin isoform X2 [K06106]
ILK (111169176): integrin-linked protein kinase [K06272; EC 2.7.11.1]
CAV1 (111179315): caveolin-1 isoform X1 [K06278]
SHC1 (111167062): SHC-transforming protein 1 isoform X1 [K06279]
ITGA5 (111173917): integrin alpha-5 [K06484]
111167795: rho-related GTP-binding protein RhoG-like isoform X1 [K07863]
RHOG (111170541): rho-related GTP-binding protein RhoG [K07863]
RHOG (111170545): rho-related GTP-binding protein RhoG [K07863]
GAB1 (111187768): GRB2-associated-binding protein 1 isoform X1 [K09593]
ELMO1 (111179459): engulfment and cell motility protein 1 isoform X1 [K12366]
CAV2 (111179321): caveolin-2 [K12958]
CAV3 (111169961): caveolin-3 [K12959]
DOCK1 (111172195): dedicator of cytokinesis protein 1 isoform X1 [K13708]
MAD2L2 (111187095): mitotic spindle assembly checkpoint protein MAD2B [K13728]
ARHGAP10 (111187777): rho GTPase-activating protein 10 isoform X1 [K13736]
SEPTIN1 (111182147): septin-1 isoform X1 [K13737]
CD2AP (111178895): CD2-associated protein isoform X1 [K13738]
ARHGEF26 (111179328): rho guanine nucleotide exchange factor 26 [K13744]
SEPTIN9 (111182777): septin-9 isoform X2 [K16938]
SEPTIN12 (111184998): septin-12 [K16938]
SEPTIN3 (111186375): neuronal-specific septin-3 isoform X2 [K16938]
SEPTIN6 (111169071): septin-6 isoform X1 [K16939]
111171136: septin-11 [K16939]
SEPTIN8 (111182424): septin-8 isoform X2 [K16939]
SEPTIN11 (111187612): septin-11 isoform X1 [K16939]
SEPTIN2 (111172012): septin-2 [K16942]
ACTR2 (111186523): actin-related protein 2 [K17260]
SHC2 (111170483): SHC-transforming protein 2 isoform X1 [K17447]
SHC3 (111167641): SHC-transforming protein 3 [K17448]
SHC4 (111181617): SHC-transforming protein 4 [K17449]
ACTR3B (111176411): actin-related protein 3B isoform X1 [K18584]
ACTR3 (111183384): actin-related protein 3 [K18584]
ELMO2 (111170168): engulfment and cell motility protein 2 [K18985]
ELMO3 (111179644): engulfment and cell motility protein 3 [K19241]
DNM2 (111166089): dynamin-2 isoform X1 [K23484; EC 3.6.5.5]
WASL (111178912): neural Wiskott-Aldrich syndrome protein isoform X1 [K23612]
